Organism: Candidatus Sulfurimonas baltica. Proteins placed by automatic annotation (unreviewed entries).

Sub-pathway: L-serine from 3-phospho-D-glycerate
Step 1 of 3: phosphoglycerate dehydrogenase (EC 1.1.1.95); 2-oxoglutarate reductase (EC 1.1.1.399). Genes: HUE88_07940 (A0A7S7RLE9)
  (2R)-3-phosphoglycerate + NAD(+) = 3-phosphooxypyruvate + NADH + H(+) [RHEA:12641]
  (R)-2-hydroxyglutarate + NAD(+) = 2-oxoglutarate + NADH + H(+) [RHEA:49612]
Step 3 of 3: phosphoserine phosphatase (EC 3.1.3.3). Genes: serB (HUE88_10220, A0A7S7LUC7)
  O-phospho-D-serine + H2O = D-serine + phosphate [RHEA:24873]
  O-phospho-L-serine + H2O = L-serine + phosphate [RHEA:21208]

Pathway: L-serine biosynthesis (amino-acid biosynthesis) in Candidatus Sulfurimonas baltica.
